Polypeptide chain elongation in Crenobacter intestini

Class: Protein biosynthesis. Proteins placed by automatic annotation (unreviewed entries).

Other members. Genes: efp (E5K04_04660, A0A4T0V200)
